MapMan bin: RNA processing > RNA modification > N6-threonylcarbamoylation
Species: Carica papaya
Database: MapMan bin assignment (PLAZA 5.0)
Identifier: 16.5.2
Parent bin: RNA processing > RNA modification
Child terms with annotated genes: RNA processing > RNA modification > N6-threonylcarbamoylation > threonylcarbamoyl-AMP synthase (SUA5) (2); RNA processing > RNA modification > N6-threonylcarbamoylation > KEOPS/EKC threonylcarbamoyl-AMP synthase complex (2); RNA processing > RNA modification > N6-threonylcarbamoylation > mitochondrial tRNA threonylcarbamoyl transferase (1); RNA processing > RNA modification > N6-threonylcarbamoylation > tRNA adenine-N6-methyltransferase (1)

RNA processing > RNA modification > N6-threonylcarbamoylation > threonylcarbamoyl-AMP synthase (SUA5) (2):
- Cpa.g.sc171.15
- Cpa.g.sc216.14

RNA processing > RNA modification > N6-threonylcarbamoylation > KEOPS/EKC threonylcarbamoyl-AMP synthase complex (2):
Cpa.g.sc41.63, Cpa.g.sc9.295

RNA processing > RNA modification > N6-threonylcarbamoylation > mitochondrial tRNA threonylcarbamoyl transferase (1):
- Cpa.g.sc18.102

RNA processing > RNA modification > N6-threonylcarbamoylation > tRNA adenine-N6-methyltransferase (1):
Cpa.g.sc450.5
